MapMan bin: Protein biosynthesis > organelle machinery > plastidial ribosome biogenesis > large ribosomal subunit proteome > component uL14c
Species: Solanum lycopersicum
Database: MapMan bin assignment (MapMan store resource 539)
Identifier: 17.6.2.2.12
Parent bin: Protein biosynthesis > organelle machinery > plastidial ribosome biogenesis > large ribosomal subunit proteome

Genes assigned to this bin (5):
rpl14, Solyc00g500031, Solyc00g500076, Solyc00g500155, Solyc09g050064
